Pathway: Autophagy - other - Athene noctua (little owl)
KEGG pathway anoc04136
Organism: Athene noctua (little owl) (Eukaryotes > Animals > Birds > Strigiformes)
Derived from the reference map by orthology, which does not show that the pathway is active here.
Only part of this genome's gene assignments is listed here.
Class: Cellular Processes > Transport and catabolism

[Interactions and regulation (reference wiring, genes placed by orthology)]
* Key: -> activation, -| inhibition, => induced expression, =| repressed expression, --- binding, -+- dissociation, ..> indirect effect, -/- lost interaction, ... state change.
* MTOR --- MLST8
* the complex of MTOR + MLST8 -| the complex of ULK2 + ATG13 + ATG101 (phosphorylation)
* the complex of MTOR + MLST8 -> IGBP1
* IGBP1 -> PPP2CB/PPP2CA
* PPP2CB/PPP2CA -| the complex of ULK2 + ATG13 + ATG101 (dephosphorylation)
* ULK2 -> ATG13
* ATG13 --- ATG101
* PIK3C3 -> 1-Phosphatidyl-D-myo-inositol (phosphorylation)
* ATG16L1 --- ATG5
* the complex of ATG16L1 + ATG5 -> GABARAPL1/GABARAPL2 (indirect effect)
* the complex of ATG16L1 + ATG5 -> ATG3
* ATG3 -> GABARAPL1/GABARAPL2
* ATG4C/ATG4B/ATG4A -> GABARAPL1/GABARAPL2
* ATG4C/ATG4B/ATG4A -| the complex of GABARAPL1/GABARAPL2 + Phosphatidylethanolamine
* ATG7 -> GABARAPL1/GABARAPL2

[Genes]
* PIK3C3 (141973573): phosphatidylinositol 3-kinase [K00914; EC 2.7.1.137]
* PPP2CB (141960212): serine/threonine-protein phosphatase 2A catalytic subunit [K04382; EC 3.1.3.16]
* PPP2CA (141965048): serine/threonine-protein phosphatase 2A catalytic subunit [K04382; EC 3.1.3.16]
* MTOR (141969136): serine/threonine-protein kinase mTOR [K07203; EC 2.7.11.1]
* MLST8 (141966556): target of rapamycin complex subunit LST8 [K08266]
* ULK2 (141968165): serine/threonine-protein kinase ULK2 [K08269; EC 2.7.11.1]
* ATG13 (141962015): autophagy-related protein 13 [K08331]
* PIK3R4 (141958097): phosphoinositide-3-kinase, regulatory subunit 4 [K08333; EC 2.7.11.1]
* BECN1 (141970106): beclin [K08334]
* ATG7 (141964180): ubiquitin-like modifier-activating enzyme ATG7 [K08337]
* ATG5 (141956089): autophagy-related protein 5 [K08339]
* GABARAPL1 (141958876): GABA(A) receptor-associated protein [K08341]
* GABARAPL2 (141963949): GABA(A) receptor-associated protein [K08341]
* ATG4C (141960518): cysteine protease ATG4 [K08342; EC 3.4.22.-]
* ATG4B (141963348): cysteine protease ATG4 [K08342; EC 3.4.22.-]
* ATG4A (141964433): cysteine protease ATG4 [K08342; EC 3.4.22.-]
* ATG3 (141956829): ubiquitin-like-conjugating enzyme ATG3 [K08343]
* IGBP1 (141964484): immunoglobulin-binding protein 1 [K17606]
* ATG10 (141973294): ubiquitin-like-conjugating enzyme ATG10 [K17888]
* ATG16L1 (141962952): autophagy-related protein 16-1 [K17890]
* ATG2B (141961612): autophagy-related protein 2 [K17906]
* ATG9B (141958164): autophagy-related protein 9 [K17907]
* ATG9A (141962566): autophagy-related protein 9 [K17907]
* WIPI2 (141966382): autophagy-related protein 18 [K17908]
* WIPI1 (141967853): autophagy-related protein 18 [K17908]
* ATG101 (141972004): autophagy-related protein 101 [K19730]
